One carbon pool by folate - Telluria mixta
KEGG pathway tmj00670
Organism: Telluria mixta (Prokaryotes > Bacteria > Betaproteobacteria > Telluria)
Projected from a reference pathway through KEGG orthologs, so not all of it need apply to this organism.
Class: Metabolism > Metabolism of cofactors and vitamins

## Betaine biosynthesis, choline => betaine (module M00555, complete in this genome)
1. Choline => Betaine aldehyde. Choline + Acceptor <=> Betaine aldehyde + Reduced acceptor (R01025, EC 1.1.99.1). Catalysed by choline dehydrogenase: betA (P0M04_20630).
2. Betaine aldehyde => Betaine. Betaine aldehyde + NAD+ + H2O <=> Betaine + NADH + 2 H+ (R02565, EC 1.2.1.8). Catalysed by betaine-aldehyde dehydrogenase: P0M04_20635. Alternatively: Betaine aldehyde + NADP+ + H2O <=> Betaine + NADPH + 2 H+ (R02566, EC 1.2.1.8). Catalysed by betaine-aldehyde dehydrogenase: P0M04_20635.

## Cysteine biosynthesis, homocysteine + serine => cysteine (module M00338, complete in this genome)
1. L-Serine + L-Homocysteine => L-Cystathionine. L-Serine + L-Homocysteine <=> L-Cystathionine + H2O (R01290, EC 4.2.1.22). Catalysed by cystathionine beta-synthase: P0M04_00185.
2. L-Cystathionine => L-Cysteine. L-Cystathionine + H2O <=> L-Cysteine + Ammonia + 2-Oxobutanoate (R01001, EC 4.4.1.1). Catalysed by cystathionine gamma-lyase: P0M04_00190.

## Methionine degradation (module M00035, partly present)
1. L-Methionine => S-Adenosyl-L-methionine. Orthophosphate + Diphosphate + S-Adenosyl-L-methionine <=> ATP + L-Methionine + H2O (R00177, EC 2.5.1.6). Catalysed by S-adenosylmethionine synthetase: metK (P0M04_07790).
2. S-Adenosyl-L-methionine => S-Adenosyl-L-homocysteine. Reaction R04858. No gene is listed for this step.
3. S-Adenosyl-L-homocysteine => L-Homocysteine. S-Adenosyl-L-homocysteine + H2O <=> Adenosine + L-Homocysteine (R00192, EC 3.13.2.1). Catalysed by adenosylhomocysteinase: ahcY (P0M04_07785).
4. L-Serine + L-Homocysteine => L-Cystathionine. Reaction R01290 (P0M04_00185), as in step 1 of module M00338.

## C1-unit interconversion, prokaryotes (module M00140, partly present)
1. Tetrahydrofolate <=> 5,10-Methylenetetrahydrofolate. 5,10-Methylenetetrahydrofolate + Glycine + H2O <=> Tetrahydrofolate + L-Serine (R00945, EC 2.1.2.1). Catalysed by glycine hydroxymethyltransferase: P0M04_32510.
2. 5,10-Methylenetetrahydrofolate <=> 5,10-Methenyltetrahydrofolate. 5,10-Methylenetetrahydrofolate + NADP+ <=> 5,10-Methenyltetrahydrofolate + NADPH (R01220, EC 1.5.1.5). Catalysed by methylenetetrahydrofolate dehydrogenase (NADP+) / methenyltetrahydrofolate cyclohydrolase: folD (P0M04_14260).
3. 5,10-Methenyltetrahydrofolate <=> 10-Formyltetrahydrofolate. 5,10-Methenyltetrahydrofolate + H2O <=> 10-Formyltetrahydrofolate + H+ (R01655, EC 3.5.4.9). Catalysed by methylenetetrahydrofolate dehydrogenase (NADP+) / methenyltetrahydrofolate cyclohydrolase: folD.
4. 10-Formyltetrahydrofolate <=> Tetrahydrofolate. Reaction R00943. No gene is listed for this step.

## Further reactions
- Tetrahydrofolate <=> 5,10-Methylenetetrahydrofolate. [Protein]-S8-aminomethyldihydrolipoyllysine + Tetrahydrofolate <=> Dihydrolipoylprotein + 5,10-Methylenetetrahydrofolate + Ammonia (R04125, EC 2.1.2.10). Catalysed by glycine cleavage system T protein (aminomethyltransferase): gcvT (P0M04_21620).
- 5,10-Methylenetetrahydrofolate <=> Dihydrofolate. dUMP + 5,10-Methylenetetrahydrofolate <=> Dihydrofolate + dTMP (R02101, EC 2.1.1.45). Catalysed by thymidylate synthase: thyA (P0M04_27605).
- Dihydrofolate <=> Tetrahydrofolate. Tetrahydrofolate + NAD+ <=> Dihydrofolate + NADH + H+ (R00936, EC 1.5.1.3). Catalysed by dihydrofolate reductase: P0M04_27610.
- Dihydrofolate <=> Tetrahydrofolate. Tetrahydrofolate + NADP+ <=> Dihydrofolate + NADPH + H+ (R00939, EC 1.5.1.3). Catalysed by dihydrofolate reductase: P0M04_27610.
- 5,10-Methylenetetrahydrofolate => 5-Methyltetrahydrofolate. 5-Methyltetrahydrofolate + NAD+ <=> 5,10-Methylenetetrahydrofolate + NADH + H+ (R07168, EC 1.5.1.54). Catalysed by methylenetetrahydrofolate reductase (NADH): metF (P0M04_07775).
- 5,10-Methenyltetrahydrofolate => Folinic acid. Folinic acid <=> 5,10-Methenyltetrahydrofolate + H2O (R02300, EC 2.1.2.10). Catalysed by glycine cleavage system T protein (aminomethyltransferase): gcvT.
- Folinic acid => 5,10-Methenyltetrahydrofolate. ATP + Folinic acid + H+ <=> ADP + Orthophosphate + 5,10-Methenyltetrahydrofolate (R02301, EC 6.3.3.2). Catalysed by 5-formyltetrahydrofolate cyclo-ligase: P0M04_07770.
- 5,10-Methenyltetrahydrofolate => Tetrahydrofolate. 5'-Phosphoribosylglycinamide + 5,10-Methenyltetrahydrofolate + H2O <=> 5'-Phosphoribosyl-N-formylglycinamide + Tetrahydrofolate (R04326, EC 2.1.2.2). Catalysed by phosphoribosylglycinamide formyltransferase 1: purN (P0M04_14660).
- 10-Formyltetrahydrofolate => Tetrahydrofolate. 10-Formyltetrahydrofolate + H2O <=> Formate + Tetrahydrofolate (R00944, EC 3.5.1.10). Catalysed by formyltetrahydrofolate deformylase: purU (P0M04_31940).
- 10-Formyltetrahydrofolate <=> Tetrahydrofolate. 10-Formyltetrahydrofolate + 5'-Phosphoribosylglycinamide <=> Tetrahydrofolate + 5'-Phosphoribosyl-N-formylglycinamide (R04325, EC 2.1.2.2). Catalysed by phosphoribosylglycinamide formyltransferase 1: purN.
- 10-Formyltetrahydrofolate <=> Tetrahydrofolate. 10-Formyltetrahydrofolate + 1-(5'-Phosphoribosyl)-5-amino-4-imidazolecarboxamide <=> Tetrahydrofolate + 1-(5'-Phosphoribosyl)-5-formamido-4-imidazolecarboxamide (R04560, EC 2.1.2.3). Catalysed by phosphoribosylaminoimidazolecarboxamide formyltransferase / IMP cyclohydrolase: purH (P0M04_04290).
- Folate => Tetrahydrofolate. Tetrahydrofolate + 2 NAD+ <=> Folate + 2 NADH + 2 H+ (R00937, EC 1.5.1.3). Catalysed by dihydrofolate reductase: P0M04_27610.
- Folate => Tetrahydrofolate. Tetrahydrofolate + 2 NADP+ <=> Folate + 2 NADPH + 2 H+ (R00940, EC 1.5.1.3). Catalysed by dihydrofolate reductase: P0M04_27610.
- Folate <=> Dihydrofolate. Dihydrofolate + NAD+ <=> Folate + NADH + H+ (R02235, EC 1.5.1.3). Catalysed by dihydrofolate reductase: P0M04_27610.
- Folate <=> Dihydrofolate. Dihydrofolate + NADP+ <=> Folate + NADPH + H+ (R02236, EC 1.5.1.3). Catalysed by dihydrofolate reductase: P0M04_27610.

## Other genes on the map
- gcvP (P0M04_21610): aminomethyl-transferring glycine dehydrogenase [K00281; EC 1.4.4.2]
- P0M04_09975: dihydrolipoyl dehydrogenase [K00382; EC 1.8.1.4]
- lpdA (P0M04_14275): dihydrolipoyl dehydrogenase [K00382; EC 1.8.1.4]
- lpdA (P0M04_17405): dihydrolipoyl dehydrogenase [K00382; EC 1.8.1.4]
- lpdA (P0M04_25715): dihydrolipoyl dehydrogenase [K00382; EC 1.8.1.4]
- gcvH (P0M04_21615): glycine cleavage system protein GcvH [K02437]

## Modules complete in this genome
- Tetrahydrofolate biosynthesis, GTP => THF (M00126)
- Cysteine biosynthesis, homocysteine + serine => cysteine (M00338)
- Betaine biosynthesis, choline => betaine (M00555)
- Glycine cleavage system (M00621)
